Organism: Dichelobacter nodosus VCS1703A, genome GCF_000015345.1 (Gammaproteobacteria); 33 of 33 orthologous groups of one pathway present.

- RplA, Ribosomal protein L1 (COG0081): DNO_RS06335 (WP_012031580.1, 232 aa)
- RplB, Ribosomal protein L2 (COG0090): DNO_RS06270 (WP_012031567.1, 276 aa)
- RplC, Ribosomal protein L3 (COG0087): DNO_RS06285 (WP_012031570.1, 212 aa)
- RplD, Ribosomal protein L4 (COG0088): DNO_RS06280 (WP_012031569.1, 202 aa)
- RplE, Ribosomal protein L5 (COG0094): DNO_RS06225 (WP_012031558.1, 179 aa)
- RplF, Ribosomal protein L6P/L9E (COG0097): DNO_RS06210 (WP_012031555.1, 177 aa)
- RplI, Ribosomal protein L9 (COG0359): DNO_RS05525 (WP_012031423.1, 149 aa)
- RplJ, Ribosomal protein L10 (COG0244): DNO_RS06330 (WP_012031579.1, 167 aa)
- RplK, Ribosomal protein L11 (COG0080): DNO_RS06340 (WP_012031581.1, 142 aa)
- RplL, Ribosomal protein L7/L12 (COG0222): DNO_RS06325 (WP_012031578.1, 122 aa)
- RplM, Ribosomal protein L13 (COG0102): DNO_RS05575 (WP_012031433.1, 143 aa)
- RplN, Ribosomal protein L14 (COG0093): DNO_RS07065 (WP_012031560.1, 122 aa)
- RplO, Ribosomal protein L15 (COG0200): DNO_RS06190 (WP_012031551.1, 144 aa)
- RplP, Ribosomal protein L16/L10AE (COG0197): DNO_RS06250 (WP_012031563.1, 137 aa)
- RplQ, Ribosomal protein L17 (COG0203): DNO_RS06160 (WP_012031545.1, 123 aa)
- RplR, Ribosomal protein L18 (COG0256): DNO_RS06205 (WP_012031554.1, 118 aa)
- RplS, Ribosomal protein L19 (COG0335): DNO_RS04975 (WP_200902145.1, 121 aa)
- RplT, Ribosomal protein L20 (COG0292): DNO_RS02550 (WP_012030859.1, 119 aa)
- RplU, Ribosomal protein L21 (COG0261): DNO_RS02355 (WP_012030822.1, 106 aa)
- RplV, Ribosomal protein L22 (COG0091): DNO_RS06260 (WP_012031565.1, 110 aa)
- RplW, Ribosomal protein L23 (COG0089): DNO_RS06275 (WP_012031568.1, 100 aa)
- RplX, Ribosomal protein L24 (COG0198): DNO_RS06230 (WP_012031559.1, 104 aa)
- RplY, Ribosomal protein L25 (general stress protein Ctc) (COG1825): DNO_RS00295 (WP_011927817.1, 225 aa)
- RpmA, Ribosomal protein L27 (COG0211): DNO_RS02360 (WP_012030823.1, 87 aa)
- RpmB, Ribosomal protein L28 (COG0227): DNO_RS00280 (WP_011927813.1, 78 aa)
- RpmC, Ribosomal protein L29 (COG0255): DNO_RS06245 (WP_012031562.1, 64 aa)
- RpmD, Ribosomal protein L30/L7E (COG1841): DNO_RS06195 (WP_012031552.1, 61 aa)
- RpmE, Ribosomal protein L31 (COG0254): DNO_RS02020 (WP_012030755.1, 82 aa)
- RpmF, Ribosomal protein L32 (COG0333): DNO_RS05945 (WP_012031508.1, 67 aa)
- RpmG, Ribosomal protein L33 (COG0267): DNO_RS06910 (WP_011927814.1, 56 aa)
- RpmH, Ribosomal protein L34 (COG0230): DNO_RS06995 (WP_012031265.1, 45 aa)
- RpmI, Ribosomal protein L35 (COG0291): DNO_RS02555 (WP_266105212.1, 77 aa)
- RpmJ, Ribosomal protein L36 (COG0257): DNO_RS05340 (WP_041729592.1, 41 aa)

Pathway or system: Ribosome 50S subunit.
